MapMan bin: RNA biosynthesis > RNA polymerase II-dependent transcription > transcription initiation > TATA box-binding protein (TBP) regulation > NC2 regulator heterodimer
Species: Zoysia japonica ssp. nagirizaki
Database: MapMan bin assignment (PLAZA 5.0)
Identifier: 15.3.3.6.1
Parent bin: RNA biosynthesis > RNA polymerase II-dependent transcription > transcription initiation > TATA box-binding protein (TBP) regulation
Child terms with annotated genes: RNA biosynthesis > RNA polymerase II-dependent transcription > transcription initiation > TATA box-binding protein (TBP) regulation > NC2 regulator heterodimer > component beta (3)

RNA biosynthesis > RNA polymerase II-dependent transcription > transcription initiation > TATA box-binding protein (TBP) regulation > NC2 regulator heterodimer > component beta (3):
- Zjn_sc00123.1.g00210.1.es.mkhc
- Zjn_sc00134.1.g00450.1.am.mkhc
- Zjn_sc00123.1.g00140.1.sm.mkhc
